MapMan bin: Nucleotide metabolism > deoxynucleotides > biosynthesis > thymidylate synthase
Species: Magnolia biondii
Database: MapMan bin assignment (PLAZA 5.0)
Identifier: 6.3.1.2
Parent bin: Nucleotide metabolism > deoxynucleotides > biosynthesis

Genes assigned to this bin (2):
- MBI10_g00763_MAGBIO
- MBI16_g26155_MAGBIO
